One subsystem of AGORA2 Oceanobacillus jeddahense S5, a genome-scale metabolic model of Oceanobacillus jeddahense S5, version 2.01: 3 reactions and 1 gene.
Reactions are grouped by the subsystem they have in other AGORA2 strains.

1. salicylate,NADH:oxygen oxidoreductase, EC 1.14.13.1
   4-Hydroxymethylsalicylate + 2 H+ + NADH + O2 => 4-Hydroxymethylcatechol + CO2 + H2O + NAD+  (cytoplasm)
   Genes: BN986_RS23970

2. salicylate,NADH:oxygen oxidoreductase, EC 1.14.13.1
   2 H+ + m-Cresotic acid + NADH + O2 => 4-Methylcatechol + CO2 + H2O + NAD+  (cytoplasm)
   Genes: BN986_RS23970

3. salicylate,NADH:oxygen oxidoreductase, EC 1.14.13.1
   3-Methylsalicylate + 2 H+ + NADH + O2 => 3-Methylcatechol + CO2 + H2O + NAD+  (cytoplasm)
   Genes: BN986_RS23970

Subsystem: Naphthalene degradation